A KEGG organism pathway
Organism: Myotis davidii (David's myotis) (Eukaryotes > Animals > Mammals > Chiroptera)
Projected from a reference pathway through KEGG orthologs, so not all of it need apply to this organism.

[Interactions and regulation (reference wiring, genes placed by orthology)]
- L-Glutamate activates GRIA1/GRIA2, GRIN1 group (GRIN1, GRIN2A, GRIN2B, GRIN2C, GRIN2D) and GRM5.
- GRIA1/GRIA2 acts indirectly on GRIN1 group.
- GRIN1 group is linked to CALM1 group (CALM1, CALML4, CALM2, CALM3, CALML6, CALML3, CALML5, 102764405 [CALM]) via Calcium cation.
- CALM1 group is linked to CACNA1C and ITPR1/ITPR3 via Calcium cation.
- CALM1 group activates PPP3CC group (PPP3CC, PPP3CB, PPP3CA, PPP3R2, PPP3R1), ADCY1/ADCY8, CAMK2A/CAMK2D/CAMK2G, HRAS/KRAS/NRAS and CAMK4.
- ADCY1/ADCY8 is linked to PRKACA/PRKACB/102759840 [PKA] and RAPGEF3 via 3',5'-Cyclic AMP.
- RAPGEF3 activates RAP1A/RAP1B.
- RAP1A/RAP1B activates BRAF/RAF1/ARAF.
- BRAF/RAF1/ARAF activates MAP2K1/MAP2K2.
- MAP2K1/MAP2K2 activates MAPK1/MAPK3.
- MAPK1/MAPK3 activates RPS6KA1 group (RPS6KA1, RPS6KA2, RPS6KA3, RPS6KA6).
- RPS6KA1 group activates ATF4 by phosphorylation.
- PRKACA/PRKACB/102759840 [PKA] activates RAP1A/RAP1B and MAPK1/MAPK3.
- PRKACA/PRKACB/102759840 [PKA] activates GRIA1/GRIA2 and PPP1R1A by phosphorylation.
- PPP1R1A inhibits PPP1CB/PPP1CA/102775047 [PPP1C].
- PPP1CB/PPP1CA/102775047 [PPP1C] inhibits CAMK2A/CAMK2D/CAMK2G.
- CAMK2A/CAMK2D/CAMK2G activates GRM5.
- CAMK2A/CAMK2D/CAMK2G activates GRIA1/GRIA2 by phosphorylation.
- CAMK2A/CAMK2D/CAMK2G acts indirectly on MAPK1/MAPK3.
- GRM5 activates GNAQ.
- GNAQ activates PLCB1 group (PLCB1, PLCB4, PLCB3, PLCB2).
- PLCB1 group is linked to PRKCA/PRKCB/PRKCG via Diacylglycerol.
- PLCB1 group is linked to ITPR1/ITPR3 via D-myo-Inositol 1,4,5-trisphosphate.
- PRKCA/PRKCB/PRKCG acts indirectly on GRIN1 group.
- PPP3CC group inhibits PPP1R1A.
- HRAS/KRAS/NRAS activates BRAF/RAF1/ARAF.
- CAMK4 activates EP300/CREBBP by phosphorylation.
- EP300/CREBBP binds ATF4.

[Genes]
- CALM1 (102754756): calmodulin 1 [K02183]
- CALML4 (102755062): calmodulin like 4 [K02183]
- CALM2 (102756281): calmodulin 2 [K02183]
- 102764405: calmodulin-like [K02183]
- CALM3 (102772033): calmodulin 3 [K02183]
- CALML6 (102772521): calmodulin like 6 [K02183]
- CALML3 (102772812): calmodulin like 3 [K02183]
- CALML5 (102773102): calmodulin like 5 [K02183]
- PRKCA (102765661): protein kinase C alpha [K02677; EC 2.7.11.13]
- HRAS (102762537): HRas proto-oncogene, GTPase [K02833]
- 102759840: cGMP-dependent protein kinase 1 [K04345; EC 2.7.11.11]
- PRKACA (102772218): protein kinase cAMP-activated catalytic subunit alpha [K04345; EC 2.7.11.11]
- PRKACB (102773780): protein kinase cAMP-activated catalytic subunit beta [K04345; EC 2.7.11.11]
- PPP3CC (102753757): protein phosphatase 3 catalytic subunit gamma [K04348; EC 3.1.3.16]
- PPP3CB (102754623): protein phosphatase 3 catalytic subunit beta [K04348; EC 3.1.3.16]
- PPP3CA (102755500): protein phosphatase 3 catalytic subunit alpha [K04348; EC 3.1.3.16]
- RAP1A (102774675): RAP1A, member of RAS oncogene family [K04353]
- BRAF (102760422): B-Raf proto-oncogene, serine/threonine kinase [K04365; EC 2.7.11.1]
- RAF1 (102772748): Raf-1 proto-oncogene, serine/threonine kinase [K04366; EC 2.7.11.1]
- MAP2K1 (102763997): mitogen-activated protein kinase kinase 1 [K04368; EC 2.7.12.2]
- MAP2K2 (102757282): mitogen-activated protein kinase kinase 2 [K04369; EC 2.7.12.2]
- MAPK1 (102769037): mitogen-activated protein kinase 1 [K04371; EC 2.7.11.24]
- MAPK3 (102775211): mitogen-activated protein kinase 3 [K04371; EC 2.7.11.24]
- RPS6KA1 (102757884): ribosomal protein S6 kinase A1 [K04373; EC 2.7.11.1]
- RPS6KA2 (102762494): ribosomal protein S6 kinase A2 [K04373; EC 2.7.11.1]
- RPS6KA3 (102764080): ribosomal protein S6 kinase A3 [K04373; EC 2.7.11.1]
- RPS6KA6 (102767347): ribosomal protein S6 kinase A6 [K04373; EC 2.7.11.1]
- ATF4 (102763654): activating transcription factor 4 [K04374]
- EP300 (102760017): E1A binding protein p300 [K04498; EC 2.3.1.48]
- CREBBP (102773412): CREB binding protein [K04498; EC 2.3.1.48]
- CAMK2A (102764742): calcium/calmodulin dependent protein kinase II alpha [K04515; EC 2.7.11.17]
- CAMK2D (102765684): calcium/calmodulin dependent protein kinase II delta [K04515; EC 2.7.11.17]
- CAMK2G (102773049): calcium/calmodulin dependent protein kinase II gamma [K04515; EC 2.7.11.17]
- GRM5 (102763091): glutamate metabotropic receptor 5 [K04604]
- GNAQ (102760847): G protein subunit alpha q [K04634]
- CACNA1C (102753812): calcium voltage-gated channel subunit alpha1 C [K04850]
- ITPR1 (102755292): inositol 1,4,5-trisphosphate receptor type 1 [K04958]
- ITPR3 (102764661): inositol 1,4,5-trisphosphate receptor type 3 [K04960]
- GRIA1 (102774402): glutamate ionotropic receptor AMPA type subunit 1 [K05197]
- GRIA2 (102770040): glutamate ionotropic receptor AMPA type subunit 2 [K05198]
- GRIN1 (102751770): glutamate ionotropic receptor NMDA type subunit 1 [K05208]
- GRIN2A (102771313): glutamate ionotropic receptor NMDA type subunit 2A [K05209]
- GRIN2B (102759239): glutamate ionotropic receptor NMDA type subunit 2B [K05210]
- GRIN2C (102775005): glutamate ionotropic receptor NMDA type subunit 2C [K05211]
- GRIN2D (102765234): glutamate ionotropic receptor NMDA type subunit 2D [K05212]
- PLCB1 (102751685): phospholipase C beta 1 [K05858; EC 3.1.4.11]
- PLCB4 (102751959): phospholipase C beta 4 [K05858; EC 3.1.4.11]
- PLCB3 (102755123): phospholipase C beta 3 [K05858; EC 3.1.4.11]
- PLCB2 (102760520): phospholipase C beta 2 [K05858; EC 3.1.4.11]
- CAMK4 (102761359): calcium/calmodulin dependent protein kinase IV [K05869; EC 2.7.11.17]
- PPP3R2 (102760712): protein phosphatase 3 regulatory subunit B, beta [K06268]
- PPP3R1 (102774846): protein phosphatase 3 regulatory subunit B, alpha [K06268]
- PPP1CB (102760260): protein phosphatase 1 catalytic subunit beta [K06269; EC 3.1.3.16]
- PPP1CA (102764391): protein phosphatase 1 catalytic subunit alpha [K06269; EC 3.1.3.16]
- 102775047: serine/threonine-protein phosphatase PP1-gamma catalytic subunit-like [K06269; EC 3.1.3.16]
- KRAS (102762284): KRAS proto-oncogene, GTPase [K07827]
- NRAS (102761492): neuroblastoma RAS viral oncogene homolog [K07828]
- RAP1B (102772411): RAP1B, member of RAS oncogene family [K07836]
- RAPGEF3 (102768579): Rap guanine nucleotide exchange factor 3 [K08014]
- ADCY1 (102759978): adenylate cyclase 1 [K08041; EC 4.6.1.1]
- ADCY8 (102765722): adenylate cyclase 8 [K08048; EC 4.6.1.1]
- PPP1R1A (102757484): protein phosphatase 1 regulatory inhibitor subunit 1A [K08050]
- ARAF (102755690): A-Raf proto-oncogene, serine/threonine kinase [K08845; EC 2.7.11.1]
- PRKCB (102757004): protein kinase C beta [K19662; EC 2.7.11.13]
- PRKCG (102756030): protein kinase C gamma [K19663; EC 2.7.11.13]

Name of this pathway: Long-term potentiation - Myotis davidii (David's myotis)
KEGG pathway myd04720
Class: Organismal Systems > Nervous system
